Lysine biosynthesis - Roseitalea porphyridii
KEGG pathway rpod00300
Organism: Roseitalea porphyridii (Prokaryotes > Bacteria > Alphaproteobacteria > Roseitalea)
Projected from a reference pathway through KEGG orthologs, so not all of it need apply to this organism.
Class: Metabolism > Amino acid metabolism

[Lysine biosynthesis, succinyl-DAP pathway, aspartate => lysine (module M00016, complete in this genome)]
(1) L-Aspartate => 4-Phospho-L-aspartate. ATP + L-Aspartate <=> ADP + 4-Phospho-L-aspartate (R00480, EC 2.7.2.4). Catalysed by aspartate kinase: E0E05_15705.
(2) 4-Phospho-L-aspartate => L-Aspartate 4-semialdehyde. L-Aspartate 4-semialdehyde + Orthophosphate + NADP+ <=> 4-Phospho-L-aspartate + NADPH + H+ (R02291, EC 1.2.1.11). Catalysed by aspartate-semialdehyde dehydrogenase: E0E05_00715.
(3) L-Aspartate 4-semialdehyde => (2S,4S)-4-Hydroxy-2,3,4,5-tetrahydrodipicolinate. L-Aspartate 4-semialdehyde + Pyruvate <=> (2S,4S)-4-Hydroxy-2,3,4,5-tetrahydrodipicolinate + H2O (R10147, EC 4.3.3.7). Catalysed by 4-hydroxy-tetrahydrodipicolinate synthase: E0E05_06180, E0E05_09980.
(4) (2S,4S)-4-Hydroxy-2,3,4,5-tetrahydrodipicolinate => 2,3,4,5-Tetrahydrodipicolinate. 2,3,4,5-Tetrahydrodipicolinate + NAD+ + H2O <=> (2S,4S)-4-Hydroxy-2,3,4,5-tetrahydrodipicolinate + NADH + H+ (R04198, EC 1.17.1.8). Catalysed by 4-hydroxy-tetrahydrodipicolinate reductase: E0E05_01295. Alternatively: 2,3,4,5-Tetrahydrodipicolinate + NADP+ + H2O <=> (2S,4S)-4-Hydroxy-2,3,4,5-tetrahydrodipicolinate + NADPH + H+ (R04199, EC 1.17.1.8). Catalysed by 4-hydroxy-tetrahydrodipicolinate reductase: E0E05_01295.
(5) 2,3,4,5-Tetrahydrodipicolinate => N-Succinyl-2-L-amino-6-oxoheptanedioate. Succinyl-CoA + 2,3,4,5-Tetrahydrodipicolinate + H2O <=> CoA + N-Succinyl-2-L-amino-6-oxoheptanedioate (R04365, EC 2.3.1.117). Catalysed by 2,3,4,5-tetrahydropyridine-2,6-dicarboxylate N-succinyltransferase: dapD (E0E05_03505).
(6) N-Succinyl-2-L-amino-6-oxoheptanedioate <=> N-Succinyl-LL-2,6-diaminoheptanedioate. N-Succinyl-LL-2,6-diaminoheptanedioate + 2-Oxoglutarate <=> N-Succinyl-2-L-amino-6-oxoheptanedioate + L-Glutamate (R04475, EC 2.6.1.17). Catalysed by acetylornithine/N-succinyldiaminopimelate aminotransferase: E0E05_01970; N-succinyldiaminopimelate aminotransferase: E0E05_05835.
(7) N-Succinyl-LL-2,6-diaminoheptanedioate => LL-2,6-Diaminoheptanedioate. N-Succinyl-LL-2,6-diaminoheptanedioate + H2O <=> Succinate + LL-2,6-Diaminoheptanedioate (R02734, EC 3.5.1.18). Catalysed by succinyl-diaminopimelate desuccinylase: E0E05_03475, E0E05_12350.
(8) LL-2,6-Diaminoheptanedioate <=> meso-2,6-Diaminoheptanedioate (R02735, EC 5.1.1.7). Catalysed by diaminopimelate epimerase: E0E05_00200.
(9) meso-2,6-Diaminoheptanedioate => L-Lysine. meso-2,6-Diaminoheptanedioate <=> L-Lysine + CO2 (R00451, EC 4.1.1.20). Catalysed by diaminopimelate decarboxylase: E0E05_09915, lysA (E0E05_00400).

[Further reactions]
  meso-2,6-Diaminoheptanedioate => UDP-N-acetylmuramoyl-L-alanyl-gamma-D-glutamyl-meso-2,6-diaminopimelate. ATP + UDP-N-acetylmuramoyl-L-alanyl-D-glutamate + meso-2,6-Diaminoheptanedioate <=> ADP + Orthophosphate + UDP-N-acetylmuramoyl-L-alanyl-gamma-D-glutamyl-meso-2,6-diaminopimelate (R02788, EC 6.3.2.13). Catalysed by UDP-N-acetylmuramoyl-L-alanyl-D-glutamate--2,6-diaminopimelate ligase: E0E05_13350.
  UDP-N-acetylmuramoyl-L-alanyl-gamma-D-glutamyl-meso-2,6-diaminopimelate => UDP-N-acetylmuramoyl-L-alanyl-D-glutamyl-6-carboxy-L-lysyl-D-alanyl-D-alanine. ATP + UDP-N-acetylmuramoyl-L-alanyl-gamma-D-glutamyl-meso-2,6-diaminopimelate + D-Alanyl-D-alanine <=> ADP + Orthophosphate + UDP-N-acetylmuramoyl-L-alanyl-D-glutamyl-6-carboxy-L-lysyl-D-alanyl-D-alanine (R04617, EC 6.3.2.10). Catalysed by UDP-N-acetylmuramoyl-tripeptide--D-alanyl-D-alanine ligase: E0E05_13345.
  L-Homoserine <=> L-Aspartate 4-semialdehyde. L-Homoserine + NAD+ <=> L-Aspartate 4-semialdehyde + NADH + H+ (R01773, EC 1.1.1.3). Catalysed by homoserine dehydrogenase: E0E05_09795.
  L-Homoserine <=> L-Aspartate 4-semialdehyde. L-Homoserine + NADP+ <=> L-Aspartate 4-semialdehyde + NADPH + H+ (R01775, EC 1.1.1.3). Catalysed by homoserine dehydrogenase: E0E05_09795.

[Modules complete in this genome]
  Lysine biosynthesis, succinyl-DAP pathway, aspartate => lysine (M00016)
